Organism: Bacillus oleivorans. Proteins placed by automatic annotation (unreviewed entries).

Sub-pathway: ppGpp from GTP
Step 1 of 2: GTP diphosphokinase (EC 2.7.6.5). Genes: SAMN05877753_105332 (A0A285CVV1)
  GTP + ATP = guanosine 3'-diphosphate 5'-triphosphate + AMP [RHEA:22088]

Not placed at a step:
Other members. Genes: SAMN05877753_108190 (A0A285D2X3)

Pathway: ppGpp biosynthesis (purine metabolism) in Bacillus oleivorans.
